KBase model GCF_000789255.1, a genome-scale metabolic model of Geoglobus acetivorans: subsystems with one or two reactions
The model file names no subsystems; reactions are grouped by the subsystem or pathway that their identifiers have in BiGG, VMH, KEGG or MetaCyc, so a group may be only a fragment of its pathway.

Benzoate degradation
1. (S)-3-Hydroxybutanoyl-CoA:NADP+ oxidoreductase, EC 1.1.1.157
   NADP + (S)-3-Hydroxybutyryl-CoA ⇌ NADPH + H+ + Acetoacetyl-CoA  (cytosol)
   Genes: GACE_RS03585 and GACE_RS03895

(aminomethyl)phosphonate degradation
1. diphosphate phosphohydrolase, EC 3.6.1.1
   H2O + PPi → 2 Phosphate + H+  (cytosol)
   Genes: GACE_RS05110

Transport, extracellular
1. Na+/Proline-L symporter
   L-Proline [extracellular space] + Na+ [extracellular space] ⇌ L-Proline [cytosol] + Na+ [cytosol]
   Genes: GACE_RS00845 and GACE_RS02805 and GACE_RS08595
2. calcium transport in/out via proton antiporter, EC 2.A.19.-.-
   Ca2+ [extracellular space] + H+ [cytosol] → Ca2+ [cytosol] + H+ [extracellular space]

Transport, Vacuolar
1. H2Ot5
   H2O [cytosol] → H2O [extracellular space]

Purine and Pyrimidine Biosynthesis
1. dihydroorotic acid (menaquinone-8), EC 1.3.3.1
   S-Dihydroorotate + Menaquinone 8 → Orotate + Menaquinol 8  (cytosol)
   Genes: GACE_RS03750 and GACE_RS03350

Peptidoglycan Metabolism
1. Undecaprenyl-diphospho-N-acetylmuramoyl-(N-acetylglucosamine)-, EC 6.3.1.2
   ATP + NH3 + Undecaprenyl-diphospho-N-acetylmuramoyl-(N-acetylglucosamine)-L-alanyl-D-glutamyl-L-lysyl-D-alanyl-D-alanine → ADP + Phosphate + H+ + Undecaprenyl-diphospho-N-acetylmuramoyl-(N-acetylglucosamine)-L-alanyl-D-glutaminyl-L-lysyl-D-alanyl-D-alanine  (cytosol)
   Genes: glnA

Inositol phosphate metabolism
1. myo-Inositol-1-phosphate synthase
   Inositol 1-phosphate ⇌ D-glucose-6-phosphate  (cytosol)
   Genes: GACE_RS05775

Synthesis and degradation of ketone bodies
1. acetyl-CoA:acetoacetyl-CoA C-acetyltransferase (thioester-hydrolysing, carboxymethyl-forming), EC 2.3.3.10, 4.1.3.5
   H2O + Acetyl-CoA + Acetoacetyl-CoA → CoA + H+ + HMG-CoA  (cytosol)
   Genes: GACE_RS05760

superpathway of chorismate metabolism
1. GTP 7,8-8,9-dihydrolase, EC 3.5.4.16
   H2O + GTP → Formate + H+ + 7,8-Dihydroneopterin 3'-triphosphate  (cytosol)
   Genes: mptA
2. 1,4-dihydroxy-2-naphthoate octaprenyltransferase, EC 2.5.1.74
   1-4-Dihydroxy-2-naphthoate + Farnesylfarnesylgeraniol → CO2 + PPi + 2-Demethylmenaquinol 8  (cytosol)

choline-O-sulfate degradation
1. Choline sulfate sulfohydrolase, EC 3.1.6.6
   H2O + Choline sulfate → Sulfate + H+ + Choline  (cytosol)
   Genes: GACE_RS02490

Tyrosine metabolism
1. 3-Hydroxyphenylacetate,NADH:oxygen oxidoreductase (3-hydroxylating), EC 1.14.13.3, 1.14.14.9
   NADH + O2 + H+ + 3-Hydroxyphenylacetate → H2O + NAD + Homoprotocatechuate  (cytosol)
   Genes: GACE_RS02935 and GACE_RS07370
2. 4-hydroxyphenylacetate,NADH:oxygen oxidoreductase (3-hydroxylating), EC 1.14.13.3, 1.14.14.9
   NADH + O2 + H+ + 4-Hydroxyphenylacetate → H2O + NAD + Homoprotocatechuate  (cytosol)
   Genes: GACE_RS02935 and GACE_RS07370

Galactose metabolism
1. UDPglucose 4-epimerase, EC 5.1.3.2
   UDP-glucose ⇌ UDP-galactose  (cytosol)
   Genes: GACE_RS08160

Citric Acid Cycle
1. fumarate reductase, EC 1.3.99.1
   Fumarate + Menaquinol 8 ⇌ Succinate + Menaquinone 8  (cytosol)
   Genes: GACE_RS10385 or sdhC or (GACE_RS10385 and GACE_RS10390)
2. fumarate reductase, EC 1.3.99.1
   Fumarate + 2-Demethylmenaquinol 8 ⇌ Succinate + 2-Demethylmenaquinone 8  (cytosol)
   Genes: GACE_RS10385 or sdhC or (GACE_RS10385 and GACE_RS10390)

Oxidoreduction of electron transfer metabolites
1. NADH dehydrogenase (ubiquinone-8 & 3.5 protons), EC 1.6.5.3
   NADH [cytosol] + 4.5 H+ [cytosol] + Ubiquinone-8 [cytosol] ⇌ NAD [cytosol] + 3.5 H+ [extracellular space] + Ubiquinol-8 [cytosol]
   Genes: GACE_RS00815 or (GACE_RS00035 and GACE_RS02230 and nuoH and nuoB and GACE_RS02215 and GACE_RS00055 and GACE_RS00030 and GACE_RS00065 and GACE_RS02225 and GACE_RS00040)

Nitrogen metabolism
1. Ammonia:ferredoxin oxidoreductase, EC 1.7.7.1
   2 H2O + NH3 + 6 Oxidizedferredoxin ⇌ 8 H+ + Nitrite + 6 Reducedferredoxin  (cytosol)
   Genes: GACE_RS05360
2. carbonate hydro-lyase (carbon-dioxide-forming), EC 4.2.1.1
   H2O + CO2 → H+ + H2CO3  (cytosol)

rubber biosynthesis
1. Farnesyl diphosphate:Isopentenyl diphosphate farnesyl cistransferase, EC 2.5.1.-
   Isopentenyldiphosphate + Farnesyldiphosphate → PPi + H+ + trans,trans,cis-Geranylgeranyl diphosphate  (cytosol)
   Genes: GACE_RS02970 and uppS

Glutathione metabolism
1. L-cysteinylglycine dipeptidase, EC 3.4.11.1, 3.4.11.2, 3.4.11.23
   H2O + Cys-Gly ⇌ Glycine + L-Cysteine  (cytosol)
   Genes: map or GACE_RS08715
2. glutathione gamma-glutamylaminopeptidase, EC 2.3.2.2, 3.4.19.13
   L-Glutamate + Cys-Gly → H2O + GSH  (cytosol)

Fructose and mannose metabolism
1. D-Mannose 6-phosphate 1,6-phosphomutase, EC 5.4.2.8
   D-mannose-6-phosphate ⇌ D-Mannose1-phosphate  (cytosol)
   Genes: glmM
2. GDP:D-mannose-1-phosphate guanylyltransferase, EC 2.7.7.22
   GDP + D-Mannose1-phosphate ⇌ Phosphate + GDP-mannose  (cytosol)
   Genes: GACE_RS10645

Phenylalanine metabolism
1. (S)-3-hydroxyacyl-CoA:NAD+ oxidoreductase, EC 1.1.1.157, 1.1.1.35
   NAD + 4 H+ + (3S)-3-Hydroxyadipyl-CoA ⇌ NADH + 3-Oxoadipyl-CoA  (cytosol)
   Genes: GACE_RS00645 and GACE_RS03895 and GACE_RS03775
2. L-Phenylalanine:2-oxoglutarate aminotransferase, EC 2.6.1.1, 2.6.1.5, 2.6.1.57
   2-Oxoglutarate + L-Phenylalanine ⇌ L-Glutamate + Phenylpyruvate  (cytosol)
   Genes: hisC and hisC

adenosylcobalamin biosynthesis II (aerobic)
1. S-adenosyl-L-methionine:uroporphyrinogen-III C-methyltransferase, EC 2.1.1.107
   S-Adenosyl-L-methionine + UroporphyrinogenIII ⇌ S-Adenosyl-homocysteine + H+ + Precorrin 1  (cytosol)
   Genes: cobA and cobA
2. S-adenosyl-L-methionine:precorrin-1 C-methyltransferase, EC 2.1.1.107
   S-Adenosyl-L-methionine + Precorrin 1 ⇌ S-Adenosyl-homocysteine + Precorrin 2  (cytosol)
   Genes: cobA and cobA

Butanoate metabolism
1. Acetoacetate:CoA ligase (AMP-forming), EC 6.2.1.16
   ATP + CoA + Acetoacetate → PPi + AMP + H+ + Acetoacetyl-CoA  (cytosol)
   Genes: GACE_RS01885 and GACE_RS03215 and GACE_RS07390 and GACE_RS07380 and GACE_RS10695 and GACE_RS06090 and GACE_RS02815 and GACE_RS03865

Vitamin B6 metabolism
1. O-Phospho-4-hydroxy-L-threonine phospho-lyase (adding water), EC 4.2.3.1
   H2O + 4-(Phosphonooxy)-threonine → Phosphate + 4-Hydroxy-L-threonine  (cytosol)
   Genes: thrC and thrC
2. Pyridoxal 5-phosphate synthase
   L-Glutamine + Glyceraldehyde3-phosphate + D-Ribulose5-phosphate → 3 H2O + Phosphate + Pyridoxal phosphate + L-Glutamate + H+  (cytosol)
   Genes: pdxT or pdxS

aerobic respiration I (cytochrome c)
1. fumarate reductase complex (i.e. FRD, involved in anaerobic respiration, repressed in aerobic respiration), EC 1.3.5.1, 1.3.99.1
   Succinate + Ubiquinone-8 ⇌ Fumarate + Ubiquinol-8  (cytosol)
   Genes: GACE_RS10385 or sdhC or (GACE_RS10385 and GACE_RS10390)

long-chain fatty acid activation
1. acyl-coenzyme A ligase, EC 6.2.1.3
   ATP + CoA + ocdca ⇌ PPi + AMP + H+ + strcoa  (cytosol)
   Genes: GACE_RS01885 and GACE_RS03215 and GACE_RS07380 and GACE_RS07390 and GACE_RS10695 and GACE_RS06090 and GACE_RS02815 and GACE_RS03865
2. acyl-coenzyme A ligase, EC 6.2.1.3
   ATP + CoA + Myristic acid → PPi + AMP + H+ + Myristoyl-CoA  (cytosol)
   Genes: GACE_RS01885 and GACE_RS03215 and GACE_RS07390 and GACE_RS07380 and GACE_RS10695 and GACE_RS06090 and GACE_RS02815 and GACE_RS03865

Central Metabolism
1. 2-oxoglutarate synthase (rev), EC 1.2.7.3
   CO2 + H+ + Succinyl-CoA + Reducedferredoxin ⇌ CoA + 2-Oxoglutarate + Oxidizedferredoxin  (cytosol)
   Genes: GACE_RS03395

Carbon fixation pathways in prokaryotes
1. Succinate:(acceptor) oxidoreductase, EC 1.3.99.1
   Fumarate + FADH2 → FAD + Succinate + H+  (cytosol)
   Genes: sdhC or (GACE_RS10385 and GACE_RS10390)

Glycerolipid metabolism
1. Glycerol:NAD+ oxidoreductase, EC 1.1.1.-, 1.1.1.1, 1.1.1.21
   NAD + Glycerol ⇌ NADH + H+ + D-Glyceraldehyde  (cytosol)
   Genes: GACE_RS05315
2. ATP:glycerol 3-phosphotransferase, EC 2.7.1.30
   ATP + Glycerol → ADP + H+ + Glycerol-3-phosphate  (cytosol)

Channel-type facilitator
1. potassium transport out via proton antiport, EC 2.A.37.-.-
   H+ [extracellular space] + K+ [cytosol] ⇌ H+ [cytosol] + K+ [extracellular space]
   Genes: GACE_RS08760 or trkA

Nucleotide Metabolism
1. adenylate kinase (Inorganic triphosphate)
   AMP + Triphosphate ⇌ ADP + PPi  (cytosol)
   Genes: GACE_RS02005

superpathway of histidine, purine, and pyrimidine biosynthesis
1. (S)-dihydroorotate:quinone oxidoreductase, EC 1.3.3.1, 1.3.5.2
   S-Dihydroorotate + Ubiquinone-8 → Orotate + Ubiquinol-8  (cytosol)
   Genes: GACE_RS03750 and GACE_RS03350

Fatty acid activation
1. fatty-acid--CoA ligase (octadecenoate)
   ATP + CoA + octadecenoate ⇌ PPi + AMP + Octadecenoyl-CoA  (cytosol)
   Genes: GACE_RS01885 and GACE_RS03215 and GACE_RS07390 and GACE_RS07380 and GACE_RS10695 and GACE_RS06090 and GACE_RS02815 and GACE_RS03865

Caffeine metabolism
1. rxn07760, EC 1.13.12.-
   H2O + NADP + Formaldehyde + XAN → NADPH + O2 + H+ + 1-Methylxanthine  (cytosol)
2. rxn07766, EC 1.13.12.-
   H2O + NADP + Formaldehyde + 1-Methylxanthine → NADPH + O2 + H+ + Theophylline  (cytosol)

formaldehyde assimilation I (serine pathway)
1. formaldehyde thf binding
   Formaldehyde + Tetrahydrofolate → H2O + 5-10-Methylenetetrahydrofolate  (cytosol)

Fatty acid synthesis
1. Fatty acid biosynthesis (n-C18:0)
   8 H2O + 16 NADP + 7 CO2 + 7 ACP + Octadecanoyl-ACP → 16 NADPH + 15 H+ + Acetoacetyl-ACP + 7 Malonyl-acyl-carrierprotein-  (cytosol)

superpathway of purine nucleotides de novo biosynthesis II
1. glycinamide ribonucleotide transformylase, EC 2.1.2.-
   ATP + Formate + GAR → ADP + Phosphate + H+ + N-Formyl-GAR  (cytosol)

Threonine and Lysine Metabolism
1. diaminopimelate dehydrogenase
   NADPH + NH3 + 2 H+ + tetrahydrodipicolinate → NADP + meso-2,6-Diaminopimelate  (cytosol)

Carbon fixation in photosynthetic organisms
1. D-fructose-6-phosphate D-erythrose-4-phosphate-lyase (adding phosphate; acetyl-phosphate-forming), EC 4.1.2.22
   Phosphate + D-fructose-6-phosphate → H2O + Acetylphosphate + D-Erythrose4-phosphate  (cytosol)

superpathway of (Kdo)2-lipid A biosynthesis
1. D-arabinose-5-phosphate aldose-ketose-isomerase, EC 5.3.1.13
   D-Ribulose5-phosphate → D-Arabinose5-phosphate  (cytosol)

Fatty Acid Metabolism
1. stearoyl-CoA desaturase (n-C18:0CoA -> n-C18:1CoA)
   2 H2O + NADP + Octadecenoyl-CoA → NADPH + O2 + 2 H+ + strcoa  (cytosol)

Toluene degradation
1. 4-Hydroxybenzaldehyde:NADP+ oxidoreductase, EC 1.2.1.7
   H2O + NADP + p-Hydroxybenzaldehyde → NADPH + 2 H+ + 4-Hydroxybenzoate  (cytosol)

D-Alanine metabolism
1. D-AlanineD-Alanine ligase (ADP-forming), EC 6.3.2.4
   ATP + 2 D-Alanine → ADP + Phosphate + H+ + Ala-Ala  (cytosol)

Lipid A-core biosynthesis (E. coli K-12)
1. heptosyltransferase I (LPS core synthesis), EC 2.4.-.-
   3 H+ + kdo2-lipid a + ADP-L-glycero-D-manno-heptose → ADP + heptosyl-kdo2-lipidA  (cytosol)
2. heptosyltransferase II (LPS core synthesis), EC 2.-.-.-
   ADP-L-glycero-D-manno-heptose + heptosyl-kdo2-lipidA → ADP + heptosyl-heptosyl-kdo2-lipidA  (cytosol)

L-lysine biosynthesis I
1. L-Aspartate-4-semialdehyde hydro-lyase (adding pyruvate and cyclizing), EC 4.2.1.52
   Pyruvate + L-Aspartate4-semialdehyde → 2 H2O + H+ + Dihydrodipicolinate  (cytosol)

superpathway of phospholipid biosynthesis I (bacteria)
1. acyl-CoA:sn-glycerol-3-phosphate 1-O-acyltransferase, EC 2.3.1.15
   Glycerol-3-phosphate + strcoa → CoA + 1-octadecanoyl-sn-glycerol 3-phosphate  (cytosol)

Cell Envelope Biosynthesis
1. fatty-acyl-ACP hydrolase, EC 3.1.2.14
   ACP + tetradecenoate → H2O + Tetradecenoyl-ACP  (cytosol)

Teichoic acid biosynthesis
1. trans-hexaprenyltranstransferase, EC 2.5.1.-, 2.5.1.30
   Isopentenyldiphosphate + all-trans-Hexaprenyl diphosphate → PPi + H+ + all-trans-Heptaprenyl diphosphate  (cytosol)